Organism: Elaeis guineensis
Source: MapMan bin assignment (PLAZA 5.0)

Genes assigned to this bin (1):
- p5.00_sc00054_p0048

MapMan bin: Secondary metabolism > phenolics > flavonoid biosynthesis > polyketide/acetate pathway > acetyl-CoA carboxylase (ACC)
Identifier: 9.2.2.1.4
Parent bin: Secondary metabolism > phenolics > flavonoid biosynthesis > polyketide/acetate pathway
